Complex: Predicted complex LAMTOR1-LAMTOR2-LAMTOR3-LAMTOR4 and others
Organism: Homo sapiens
Complex Portal accession: CPX-22507

Components:
- LAMTOR5 (Ragulator complex protein LAMTOR5, UniProt O43504)
- LAMTOR4 (Ragulator complex protein LAMTOR4, UniProt Q0VGL1)
- SMYD5 (Protein-lysine N-trimethyltransferase SMYD5, UniProt Q6GMV2)
- LAMTOR1 (Ragulator complex protein LAMTOR1, UniProt Q6IAA8)
- RRAGA (Ras-related GTP-binding protein A, UniProt Q7L523)
- RPTOR (Regulatory-associated protein of mTOR, UniProt Q8N122)
- SLC38A9 (Neutral amino acid transporter 9, UniProt Q8NBW4)
- RRAGC (Ras-related GTP-binding protein C, UniProt Q9HB90)
- RRAGD (Ras-related GTP-binding protein D, UniProt Q9NQL2)
- LAMTOR3 (Ragulator complex protein LAMTOR3, UniProt Q9UHA4)
- LAMTOR2 (Ragulator complex protein LAMTOR2, UniProt Q9Y2Q5)

hu.MAP: huMAP3_08350.1
Evidence: machine learning method evidence used in automatic assertion (ECO:0008004)